Amino acids and related molecules in Salibacterium halotolerans S7
Subsystem of EMBL GEMs Salibacterium halotolerans S7, a genome-scale metabolic model of Salibacterium halotolerans S7. It holds 15 reactions and 13 genes.
The model file names no subsystems; reactions are grouped by the subsystem or pathway that their identifiers have in BiGG, VMH, KEGG or MetaCyc, so a group may be only a fragment of its pathway.

1. Tetrahydrodipicolinate acetyltransferase (APATi), EC 2.3.1.-, 2.3.1.89
   Acetyl-CoA + H2O + 2,3,4,5-Tetrahydrodipicolinate => CoA + N Acetyl L 2 amino 6 oxopimelate  (cytosol)
   Genes: WP_093334877.1

2. Acetyl L L diaminopimelate aminotransferase (APTA1i)
   L-Glutamate + N Acetyl L 2 amino 6 oxopimelate => 2-Oxoglutarate + N6 Acetyl LL 2 6 diaminopimelate  (cytosol)

3. N6 acetyl LL 2 6 diaminoheptanedioate amidohydrolase (ADPDA)
   H2O + N6 Acetyl LL 2 6 diaminopimelate <=> LL-2,6-Diaminoheptanedioate + Acetate  (cytosol)
   Genes: WP_093334879.1

4. 3 hydroxyisobutyrate dehydrogenase (HIBD)
   NAD+ + 3-Hydroxy-2-methylpropanoate => H+ + NADH + 2R 2 Methyl 3 oxopropanoate  (cytosol)

5. Imidazole glycerol 3 phosphate synthase (IG3PS_1), EC 2.4.2.-, 4.1.3.-, 4.3.2.
   L-Glutamine + 5-[(5-phospho-1-deoxyribulos-1-ylamino)methylideneamino]-1-(5-phosphoribosyl)imidazole-4-carboxamide => 5-Amino-1-(5-Phospho-D-ribosyl)imidazole-4-carboxamide + D-erythro-1-(Imidazol-4-yl)glycerol 3-phosphate + L-Glutamate + 2 H+  (cytosol)
   Genes: WP_093338318.1

6. Imidazoleglycerol phosphate dehydratase (IGPDH_1), EC 4.2.1.19
   D-erythro-1-(Imidazol-4-yl)glycerol 3-phosphate + H+ => H2O + 3-(Imidazol-4-yl)-2-oxopropyl phosphate  (cytosol)
   Genes: WP_093338323.1

7. Histidinol phosphate transaminase (HSTPTr), EC 2.6.1.9
   L-Glutamate + 3-(Imidazol-4-yl)-2-oxopropyl phosphate => 2-Oxoglutarate + H+ + L-Histidinol phosphate  (cytosol)
   Genes: WP_093335977.1 or WP_093338321.1

8. Ornithine transacetylase (ORNTAC_1), EC 2.3.1.35
   N2-Acetyl-L-ornithine + L-Glutamate <=> N-Acetyl-L-glutamate + L Ornithine  (cytosol)
   Genes: WP_093337190.1

9. Ornithine carbamoyltransferase (OCBT_1), EC 2.1.3.3
   Carbamoyl phosphate + L Ornithine <=> L-Citrulline + H+ + Phosphate  (cytosol)
   Genes: WP_093337197.1

10. Methylmalonate semialdehyde dehydrogenase  acylating (MMSDHir)
   CoA + NAD+ + S Methylmalonate semialdehyde => CO2 + NADH + Propanoyl-CoA  (cytosol)
   Genes: WP_093339034.1

11. Phosphoribosyl AMP cyclohydrolase (PRAMPC_1), EC 3.5.4.19
   H+ + H2O + 1-(5-Phosphoribosyl)-AMP => 1-(5-Phosphoribosyl)-5-[(5-phosphoribosylamino)methylideneamino]imidazole-4-carboxamide  (cytosol)
   Genes: WP_093338317.1

12. O succinylhomoserine lyase  methanethiol (SHSL3), EC 4.2.99.9
   O-Succinyl-L-homoserine + Methanethiol => H+ + L-Methionine + Succinate  (cytosol)
   Genes: WP_093335928.1

13. L methionine S oxide reductase  H2O2 (METSR_S2)
   Hydrogen peroxide + L-Methionine => H2O + L Methionine S oxide  (cytosol)
   Genes: WP_093337860.1

14. L methionine S oxide reductase  trdrd (METSR_S1), EC 1.8.4.13, 1.8.4.14
   Reduced thioredoxin + L Methionine S oxide => H2O + L-Methionine + Oxidized thioredoxin  (cytosol)
   Genes: WP_093337860.1

15. Tryptophanase  L cysteine (TRPAS1), EC 4.4.1.1, 4.4.1.28, 4.4.1.8
   L-Cysteine + H2O => H+ + Hydrogen sulfide + Ammonium + Pyruvate  (cytosol)
   Genes: WP_093335567.1

Genes: WP_093334879.1, WP_093334877.1, WP_093335977.1, WP_093338321.1, WP_093338318.1, WP_093338323.1, WP_093337860.1, WP_093339034.1, WP_093337197.1, WP_093337190.1, WP_093338317.1, WP_093335928.1, WP_093335567.1